A KEGG organism pathway
Organism: Halobacteroides halobius (Prokaryotes > Bacteria > Clostridia > Halobacteroides)
Genes are placed on KEGG's reference pathway by orthology. The organism may not use every step.
Only part of this genome's gene assignments is listed here.

[Reaction sequence 1]
Step 1: Oxaloacetate + Acetyl-CoA <=> Citrate. Citrate + CoA <=> Acetyl-CoA + H2O + Oxaloacetate (R00351, EC 2.3.3.1). Catalysed by citrate synthase: Halha_2300.
Step 2: Citrate <=> Isocitrate. Citrate <=> cis-Aconitate + H2O (R01325, EC 4.2.1.3). Catalysed by aconitate hydratase 2 / 2-methylisocitrate dehydratase: Halha_0315. Then: Isocitrate <=> cis-Aconitate + H2O (R01900, EC 4.2.1.3). Catalysed by aconitate hydratase 2 / 2-methylisocitrate dehydratase: Halha_0315. Alternatively: Citrate <=> Isocitrate (R01324, EC 4.2.1.3). Catalysed by aconitate hydratase 2 / 2-methylisocitrate dehydratase: Halha_0315.
Step 3: Isocitrate <=> 2-Oxoglutarate. Isocitrate + NAD+ <=> 2-Oxoglutarate + CO2 + NADH + H+ (R00709, EC 1.1.1.41). Catalysed by isocitrate dehydrogenase (NAD+): Halha_2299.

[Further reactions]
Fumarate <=> (S)-Malate. (S)-Malate <=> Fumarate + H2O (R01082, EC 4.2.1.2). Catalysed by fumarate hydratase subunit alpha: Halha_2035; fumarate hydratase subunit beta: Halha_2034.
Pyruvate <=> Acetyl-CoA. 2 Reduced ferredoxin + Acetyl-CoA + CO2 + 2 H+ <=> 2 Oxidized ferredoxin + Pyruvate + CoA (R01196, EC 1.2.7.1). Catalysed by pyruvate ferredoxin oxidoreductase alpha subunit: Halha_0053; pyruvate ferredoxin oxidoreductase beta subunit: Halha_0054; pyruvate ferredoxin oxidoreductase delta subunit: Halha_0052; pyruvate ferredoxin oxidoreductase gamma subunit: Halha_0051; pyruvate-ferredoxin/flavodoxin oxidoreductase: Halha_0049.

The pathway described above: Citrate cycle (TCA cycle) - Halobacteroides halobius
KEGG pathway hhl00020
Class: Metabolism > Carbohydrate metabolism

[Modules complete in this genome]
Citrate cycle, first carbon oxidation, oxaloacetate => 2-oxoglutarate (M00010)
Pyruvate oxidation, pyruvate => acetyl-CoA (M00307)
